L-isoleucine biosynthesis in Knoellia locipacati

Class: Amino-acid biosynthesis. Proteins placed by automatic annotation (unreviewed entries).

Sub-pathway: 2-oxobutanoate from pyruvate
Step 1 of 3: (R)-citramalate synthase (EC 2.3.3.21). Genes: cimA (KLO01_01940, A0A512SW41)
  pyruvate + acetyl-CoA + H2O = (3R)-citramalate + CoA + H(+) [RHEA:19045]

Sub-pathway: L-isoleucine from 2-oxobutanoate
Step 1 of 4: acetolactate synthase (EC 2.2.1.6). Genes: ilvB (KLO01_02160, A0A512SW35), ilvH (KLO01_02150, A0A512SW42)
  2 pyruvate + H(+) = (2S)-2-acetolactate + CO2 [RHEA:25249]
Step 2 of 4: ketol-acid reductoisomerase (NADP(+)) (EC 1.1.1.86); ketol-acid reductoisomerase [NAD(P)(+)] (EC 1.1.1.383). Genes: ilvC (KLO01_02140, A0A512SW63)
  (2R)-2,3-dihydroxy-3-methylbutanoate + NADP(+) = (2S)-2-acetolactate + NADPH + H(+) [RHEA:22068]
  (2R,3R)-2,3-dihydroxy-3-methylpentanoate + NADP(+) = (S)-2-ethyl-2-hydroxy-3-oxobutanoate + NADPH + H(+) [RHEA:13493]
Step 3 of 4: dihydroxy-acid dehydratase (EC 4.2.1.9). Genes: ilvD (KLO01_02170, A0A512SW47)
  (2R)-2,3-dihydroxy-3-methylbutanoate = 3-methyl-2-oxobutanoate + H2O [RHEA:24809]
  (2R,3R)-2,3-dihydroxy-3-methylpentanoate = (S)-3-methyl-2-oxopentanoate + H2O [RHEA:27694]
Step 4 of 4: branched-chain-amino-acid transaminase (EC 2.6.1.42). Genes: ilvE (KLO01_02060, A0A512SW22)
  L-leucine + 2-oxoglutarate = 4-methyl-2-oxopentanoate + L-glutamate [RHEA:18321]
  L-valine + 2-oxoglutarate = 3-methyl-2-oxobutanoate + L-glutamate [RHEA:24813]
  L-isoleucine + 2-oxoglutarate = (S)-3-methyl-2-oxopentanoate + L-glutamate [RHEA:24801]
